# Phenylalanine, tyrosine and tryptophan biosynthesis - Torulaspora delbrueckii
KEGG pathway tdl00400
Organism: Torulaspora delbrueckii (Eukaryotes > Fungi > Ascomycetes > Saccharomycetes)
The steps and any description are KEGG's general ones. This genome's genes are matched to them by orthology.
Class: Metabolism > Amino acid metabolism

Shikimate pathway, phosphoenolpyruvate + erythrose-4P => chorismate (module M00022, complete in this genome):
1) Phosphoenolpyruvate + D-Erythrose 4-phosphate => 2-Dehydro-3-deoxy-D-arabino-heptonate 7-phosphate. Phosphoenolpyruvate + D-Erythrose 4-phosphate + H2O <=> 2-Dehydro-3-deoxy-D-arabino-heptonate 7-phosphate + Orthophosphate (R01826, EC 2.5.1.54). Catalysed by 3-deoxy-7-phosphoheptulonate synthase: TDEL0D03570 (TDEL_0D03570), TDEL0B03850 (TDEL_0B03850).
2) 2-Dehydro-3-deoxy-D-arabino-heptonate 7-phosphate => 3-Dehydroquinate. 2-Dehydro-3-deoxy-D-arabino-heptonate 7-phosphate <=> 3-Dehydroquinate + Orthophosphate (R03083, EC 4.2.3.4). Catalysed by pentafunctional AROM polypeptide: TDEL0F04140 (TDEL_0F04140).
3) 3-Dehydroquinate <=> 3-Dehydroshikimate. 3-Dehydroquinate <=> 3-Dehydroshikimate + H2O (R03084, EC 4.2.1.10). Catalysed by pentafunctional AROM polypeptide: TDEL0F04140.
4) 3-Dehydroshikimate <=> Shikimate. Shikimate + NADP+ <=> 3-Dehydroshikimate + NADPH + H+ (R02413, EC 1.1.1.25). Catalysed by pentafunctional AROM polypeptide: TDEL0F04140.
5) Shikimate => Shikimate 3-phosphate. ATP + Shikimate <=> ADP + Shikimate 3-phosphate (R02412, EC 2.7.1.71). Catalysed by pentafunctional AROM polypeptide: TDEL0F04140.
6) Shikimate 3-phosphate <=> 5-O-(1-Carboxyvinyl)-3-phosphoshikimate. Phosphoenolpyruvate + Shikimate 3-phosphate <=> Orthophosphate + 5-O-(1-Carboxyvinyl)-3-phosphoshikimate (R03460, EC 2.5.1.19). Catalysed by pentafunctional AROM polypeptide: TDEL0F04140.
7) 5-O-(1-Carboxyvinyl)-3-phosphoshikimate => Chorismate. 5-O-(1-Carboxyvinyl)-3-phosphoshikimate <=> Chorismate + Orthophosphate (R01714, EC 4.2.3.5). Catalysed by chorismate synthase: TDEL0G02480 (TDEL_0G02480).

Tryptophan biosynthesis, chorismate => tryptophan (module M00023, complete in this genome):
1) Chorismate => Anthranilate. Chorismate + Ammonia <=> Anthranilate + Pyruvate + H2O (R00985, EC 4.1.3.27). Catalysed by anthranilate synthase / indole-3-glycerol phosphate synthase: TDEL0F00290 (TDEL_0F00290); anthranilate synthase component I: TDEL0C01720 (TDEL_0C01720). Alternatively: Chorismate + L-Glutamine <=> Anthranilate + Pyruvate + L-Glutamate (R00986, EC 4.1.3.27). Catalysed by anthranilate synthase / indole-3-glycerol phosphate synthase: TDEL0F00290; anthranilate synthase component I: TDEL0C01720.
2) Anthranilate <=> N-(5-Phospho-D-ribosyl)anthranilate. N-(5-Phospho-D-ribosyl)anthranilate + Diphosphate <=> Anthranilate + 5-Phospho-alpha-D-ribose 1-diphosphate (R01073, EC 2.4.2.18). Catalysed by anthranilate phosphoribosyltransferase: TDEL0E02110 (TDEL_0E02110).
3) N-(5-Phospho-D-ribosyl)anthranilate <=> 1-(2-Carboxyphenylamino)-1-deoxy-D-ribulose 5-phosphate (R03509, EC 5.3.1.24). Catalysed by phosphoribosylanthranilate isomerase: TDEL0D04300 (TDEL_0D04300).
4) 1-(2-Carboxyphenylamino)-1-deoxy-D-ribulose 5-phosphate <=> Indoleglycerol phosphate. 1-(2-Carboxyphenylamino)-1-deoxy-D-ribulose 5-phosphate <=> Indoleglycerol phosphate + CO2 + H2O (R03508, EC 4.1.1.48). Catalysed by anthranilate synthase / indole-3-glycerol phosphate synthase: TDEL0F00290.
5) Indoleglycerol phosphate <=> L-Tryptophan. L-Serine + Indoleglycerol phosphate <=> L-Tryptophan + D-Glyceraldehyde 3-phosphate + H2O (R02722, EC 4.2.1.20). Catalysed by tryptophan synthase: TDEL0F02550 (TDEL_0F02550).

Phenylalanine biosynthesis, chorismate => phenylpyruvate => phenylalanine (module M00024, complete in this genome):
1) Chorismate <=> Prephenate (R01715, EC 5.4.99.5). Catalysed by chorismate mutase: TDEL0C04910 (TDEL_0C04910).
2) Prephenate => Phenylpyruvate. Prephenate <=> Phenylpyruvate + H2O + CO2 (R01373, EC 4.2.1.51). Catalysed by prephenate dehydratase: TDEL0A00480 (TDEL_0A00480).
3) Phenylpyruvate <=> L-Phenylalanine. L-Phenylalanine + 2-Oxoglutarate <=> Phenylpyruvate + L-Glutamate (R00694, EC 2.6.1.1, 2.6.1.5, 2.6.1.57, 2.6.1.9). Catalysed by histidinol-phosphate aminotransferase: TDEL0C04090 (TDEL_0C04090); aromatic amino acid aminotransferase I / 2-aminoadipate transaminase: TDEL0D05790 (TDEL_0D05790); aromatic amino acid aminotransferase II: TDEL0F00900 (TDEL_0F00900); aspartate aminotransferase, cytoplasmic: TDEL0A01940 (TDEL_0A01940); aspartate aminotransferase, mitochondrial: TDEL0A02510 (TDEL_0A02510).

Tyrosine biosynthesis, chorismate => HPP => tyrosine (module M00025, complete in this genome):
1) Chorismate <=> Prephenate. Reaction R01715 (TDEL0C04910), as in step 1 of module M00024.
2) Prephenate <=> 3-(4-Hydroxyphenyl)pyruvate. Prephenate + NADP+ <=> 3-(4-Hydroxyphenyl)pyruvate + CO2 + NADPH + H+ (R01730, EC 1.3.1.13). Catalysed by prephenate dehydrogenase (NADP+): TDEL0A05400 (TDEL_0A05400).
3) 3-(4-Hydroxyphenyl)pyruvate <=> L-Tyrosine. L-Tyrosine + 2-Oxoglutarate <=> 3-(4-Hydroxyphenyl)pyruvate + L-Glutamate (R00734, EC 2.6.1.1, 2.6.1.5, 2.6.1.57, 2.6.1.9). Catalysed by histidinol-phosphate aminotransferase: TDEL0C04090; aromatic amino acid aminotransferase I / 2-aminoadipate transaminase: TDEL0D05790; aromatic amino acid aminotransferase II: TDEL0F00900; aspartate aminotransferase, cytoplasmic: TDEL0A01940; aspartate aminotransferase, mitochondrial: TDEL0A02510.

Further reactions:
L-Arogenate => L-Phenylalanine. L-Arogenate <=> L-Phenylalanine + H2O + CO2 (R00691, EC 4.2.1.51). Catalysed by prephenate dehydratase: TDEL0A00480.
Phenylpyruvate <=> L-Phenylalanine. L-Phenylalanine + Pyruvate <=> Phenylpyruvate + L-Alanine (R00692, EC 2.6.1.58). Catalysed by aromatic amino acid aminotransferase II: TDEL0F00900.
L-Tyrosine <=> 3-(4-Hydroxyphenyl)pyruvate. L-Tyrosine + Pyruvate <=> 3-(4-Hydroxyphenyl)pyruvate + L-Alanine (R09254, EC 2.6.1.58). Catalysed by aromatic amino acid aminotransferase II: TDEL0F00900.

Modules complete in this genome:
Shikimate pathway, phosphoenolpyruvate + erythrose-4P => chorismate (M00022)
Tryptophan biosynthesis, chorismate => tryptophan (M00023)
Phenylalanine biosynthesis, chorismate => phenylpyruvate => phenylalanine (M00024)
Tyrosine biosynthesis, chorismate => HPP => tyrosine (M00025)
